IMP biosynthesis via salvage pathway in Amphiprion ocellaris

Class: Purine metabolism. Proteins placed by automatic annotation (unreviewed entries).

Sub-pathway: IMP from AMP
Step 1 of 1: AMP deaminase (EC 3.5.4.6). Genes: ENSAOCG00000004151.2 (A0A3Q1AKF7), AMPD1 (A0A3Q1B152), ENSAOCG00000014244.2 (A0A3Q1B7Y5), ENSAOCG00000017676.2 (A0A3Q1BFH1), ENSAOCG00000021111.2 (A0A3Q1BPE5)
  AMP + H2O + H(+) = IMP + NH4(+) [RHEA:14777]

Sub-pathway: IMP from hypoxanthine
Step 1 of 1: hypoxanthine phosphoribosyltransferase (EC 2.4.2.8). Genes: ENSAOCG00000001763.2 (A0A3Q1CH56)
  IMP + diphosphate = hypoxanthine + 5-phospho-alpha-D-ribose 1-diphosphate [RHEA:17973]
  GMP + diphosphate = guanine + 5-phospho-alpha-D-ribose 1-diphosphate [RHEA:25424]

Not placed at a step:
Other members. Genes: PRTFDC1 (A0A3Q1AYF0)
